Phosphatidylethanolamine biosynthesis in Duncaniella freteri

Class: Phospholipid metabolism. Proteins placed by automatic annotation (unreviewed entries).

Sub-pathway: phosphatidylethanolamine from CDP-diacylglycerol
Step 2 of 2: phosphatidylserine decarboxylase (EC 4.1.1.65). Genes: psd (EZ315_05765, A0A4Z0V7K5)
  a 1,2-diacyl-sn-glycero-3-phospho-L-serine + H(+) = a 1,2-diacyl-sn-glycero-3-phosphoethanolamine + CO2 [RHEA:20828]
